Fatty acid oxidation in Bacillus megaterium NCT 2
Subsystem of AGORA2 Bacillus megaterium NCT 2, a genome-scale metabolic model of Bacillus megaterium NCT 2, version 2.01. It holds 8 reactions and 11 genes.

- Acetyl-CoA + Butanoyl-CoA <=> 3-Oxohexanoyl-CoA + CoA in the cytosol. acetyl-CoA C-acyltransferase (butanoyl-CoA) (r) (EC 2.3.1.16), encoded by OEA_RS01920 or (OEA_RS16235 or OEA_RS29690 or OEA_RS02835 or OEA_RS15285 or OEA_RS05830) or (OEA_RS16235 or OEA_RS29690 or OEA_RS02835 or OEA_RS15285 or OEA_RS05830).
- Acetyl-CoA + Hexanoyl-CoA (n-C6:0CoA) <=> 3-Oxooctanoyl-CoA + CoA in the cytosol. acetyl-CoA C-acyltransferase (hexanoyl-CoA) (r) (EC 2.3.1.16), encoded by OEA_RS01920 or (OEA_RS15285 or OEA_RS05830 or OEA_RS16235 or OEA_RS02835 or OEA_RS29690).
- Acetyl-CoA + Octanoyl-CoA (n-C8:0CoA) <=> 3-Oxodecanoyl-CoA + CoA in the cytosol. acetyl-CoA C-acyltransferase (octanoyl-CoA) (r) (EC 2.3.1.16), encoded by OEA_RS01920 or (OEA_RS05830 or OEA_RS15285 or OEA_RS02835 or OEA_RS29690 or OEA_RS16235).
- Acetyl-CoA + Decanoyl-CoA (n-C10:0CoA) <=> 3-Oxododecanoyl-CoA + CoA in the cytosol. acetyl-CoA C-acyltransferase (decanoyl-CoA) (r) (EC 2.3.1.16), encoded by OEA_RS01920 or (OEA_RS05830 or OEA_RS15285 or OEA_RS02835 or OEA_RS29690 or OEA_RS16235).
- Acetyl-CoA + Dodecanoyl-CoA (n-C12:0CoA) <=> 3-Oxotetradecanoyl-CoA + CoA in the cytosol. acetyl-CoA C-acyltransferase (dodecanoyl-CoA) (r) (EC 2.3.1.16), encoded by OEA_RS01920 or (OEA_RS16235 or OEA_RS02835 or OEA_RS29690 or OEA_RS15285 or OEA_RS05830).
- Acetyl-CoA + Tetradecanoyl-CoA (n-C14:0CoA) <=> 3-oxopalmitoyl-CoA(4-) + CoA in the cytosol. acetyl-CoA C-acyltransferase (tetradecanoyl-CoA) (r) (EC 2.3.1.16), encoded by OEA_RS01920 or (OEA_RS05830 or OEA_RS15285 or OEA_RS02835 or OEA_RS29690 or OEA_RS16235).
- acyl carrier protein + Acetyl-CoA <=> Acetyl-ACP + CoA in the cytosol. Acetyl Coenzyme A Acp Transacylase (EC 2.3.1.38), encoded by (OEA_RS24620 or OEA_RS17500) and OEA_RS24615.
- acyl carrier protein + Malonyl-CoA <=> CoA + Malonyl-[acyl-carrier protein] in the cytosol. Malonyl Coenzyme A-Acp Transacylase (EC 2.3.1.85), encoded by OEA_RS06755 or OEA_RS24100.

Genes: OEA_RS01920, OEA_RS16235, OEA_RS29690, OEA_RS02835, OEA_RS15285, OEA_RS05830, OEA_RS24620, OEA_RS17500, OEA_RS24615, OEA_RS06755, OEA_RS24100